Organism: Alkalicella caledoniensis. Proteins placed by automatic annotation (unreviewed entries).

Sub-pathway: AMP from ADP
Step 1 of 1: adenylate kinase (EC 2.7.4.3). Genes: adk (HYG86_08200, A0A7G9W7V8)
  AMP + ATP = 2 ADP [RHEA:12973]

Sub-pathway: AMP from adenine
Step 1 of 1: adenine phosphoribosyltransferase (EC 2.4.2.7). Genes: apt (HYG86_13730, A0A7G9WAN4)
  AMP + diphosphate = 5-phospho-alpha-D-ribose 1-diphosphate + adenine [RHEA:16609]

Pathway: AMP biosynthesis via salvage pathway (purine metabolism) in Alkalicella caledoniensis.
